MapMan bin: Vesicle trafficking > post-Golgi trafficking > target membrane fusion > regulation
Species: Triticum dicoccoides
Database: MapMan bin assignment (PLAZA 5.0)
Identifier: 22.3.5.2
Parent bin: Vesicle trafficking > post-Golgi trafficking > target membrane fusion
Child terms with annotated genes: Vesicle trafficking > post-Golgi trafficking > target membrane fusion > regulation > regulatory protein (VPS45) (2); Vesicle trafficking > post-Golgi trafficking > target membrane fusion > regulation > tethering factor (TNO1) (2); Vesicle trafficking > post-Golgi trafficking > target membrane fusion > regulation > regulatory protein (TMS) (2); Vesicle trafficking > post-Golgi trafficking > target membrane fusion > regulation > regulatory ATPase (NSF/SEC18) (2); Vesicle trafficking > post-Golgi trafficking > target membrane fusion > regulation > regulatory protein (alpha-SNAP/SEC17) (3)

Vesicle trafficking > post-Golgi trafficking > target membrane fusion > regulation > regulatory protein (VPS45) (2):
LOC119363876, LOC119354740

Vesicle trafficking > post-Golgi trafficking > target membrane fusion > regulation > tethering factor (TNO1) (2):
LOC119317009, LOC119322726

Vesicle trafficking > post-Golgi trafficking > target membrane fusion > regulation > regulatory protein (TMS) (2):
- TRIDC2AG009420
- TRIDC2BG011490

Vesicle trafficking > post-Golgi trafficking > target membrane fusion > regulation > regulatory ATPase (NSF/SEC18) (2):
LOC119287305, LOC119349027

Vesicle trafficking > post-Golgi trafficking > target membrane fusion > regulation > regulatory protein (alpha-SNAP/SEC17) (3):
LOC119339213, TRIDC7AG039200, TRIDC7BG029640
